MapMan bin: Carbohydrate metabolism > sucrose metabolism > degradation > hexokinase
Species: Vaccinium macrocarpon
Database: MapMan bin assignment (PLAZA 5.0)
Identifier: 3.1.4.3
Parent bin: Carbohydrate metabolism > sucrose metabolism > degradation

Genes assigned to this bin (5):
vmacro05436, vmacro06254, vmacro10850, vmacro14273, vmacro21723
